Pathway: Arginine biosynthesis - Novosphingobium resinovorum
KEGG pathway nre00220
Organism: Novosphingobium resinovorum (Prokaryotes > Bacteria > Alphaproteobacteria > Novosphingobium)
Projected from a reference pathway through KEGG orthologs, so not all of it need apply to this organism.
Class: Metabolism > Amino acid metabolism

Ornithine biosynthesis, glutamate => ornithine (module M00028, complete in this genome)
(1) L-Glutamate => N-Acetyl-L-glutamate. Acetyl-CoA + L-Glutamate <=> CoA + N-Acetyl-L-glutamate (R00259, EC 2.3.1.1). Catalysed by glutamate N-acetyltransferase / amino-acid N-acetyltransferase: BES08_02350.
(2) N-Acetyl-L-glutamate => N-Acetyl-L-glutamate 5-phosphate. ATP + N-Acetyl-L-glutamate <=> ADP + N-Acetyl-L-glutamate 5-phosphate (R02649, EC 2.7.2.8). Catalysed by acetylglutamate kinase: BES08_17335.
(3) N-Acetyl-L-glutamate 5-phosphate => N-Acetyl-L-glutamate 5-semialdehyde. N-Acetyl-L-glutamate 5-semialdehyde + Orthophosphate + NADP+ <=> N-Acetyl-L-glutamate 5-phosphate + NADPH + H+ (R03443, EC 1.2.1.38). Catalysed by N-acetyl-gamma-glutamyl-phosphate reductase: BES08_16415.
(4) N-Acetyl-L-glutamate 5-semialdehyde => N-Acetylornithine. N-Acetylornithine + 2-Oxoglutarate <=> N-Acetyl-L-glutamate 5-semialdehyde + L-Glutamate (R02283, EC 2.6.1.11). Catalysed by acetylornithine/N-succinyldiaminopimelate aminotransferase: BES08_15475.
(5) N-Acetylornithine <=> L-Ornithine. N-Acetylornithine + L-Glutamate <=> L-Ornithine + N-Acetyl-L-glutamate (R02282, EC 2.3.1.35). Catalysed by glutamate N-acetyltransferase / amino-acid N-acetyltransferase: BES08_02350.

Arginine biosynthesis, ornithine => arginine (module M00844, complete in this genome)
(1) Carbamoyl phosphate + L-Ornithine => L-Citrulline. Carbamoyl phosphate + L-Ornithine <=> Orthophosphate + L-Citrulline (R01398, EC 2.1.3.3). Catalysed by ornithine carbamoyltransferase: BES08_15480.
(2) L-Citrulline + L-Aspartate => N-(L-Arginino)succinate. ATP + L-Citrulline + L-Aspartate <=> AMP + Diphosphate + N-(L-Arginino)succinate (R01954, EC 6.3.4.5). Catalysed by argininosuccinate synthase: BES08_08965.
(3) N-(L-Arginino)succinate => L-Arginine + Fumarate. N-(L-Arginino)succinate <=> Fumarate + L-Arginine (R01086, EC 4.3.2.1). Catalysed by argininosuccinate lyase: BES08_15645.

Ornithine-ammonia cycle (module M00978, partly present)
(1) Ammonia => L-Glutamine. ATP + L-Glutamate + Ammonia <=> ADP + Orthophosphate + L-Glutamine (R00253, EC 6.3.1.2). Catalysed by glutamine synthetase: BES08_16395, sadB (BES08_30720).
(2) L-Glutamine => Carbamoyl phosphate. 2 ATP + L-Glutamine + HCO3- + H2O <=> 2 ADP + Orthophosphate + L-Glutamate + Carbamoyl phosphate (R00575, EC 6.3.5.5). Catalysed by carbamoyl-phosphate synthase large subunit: BES08_03530; carbamoyl-phosphate synthase small subunit: BES08_03515.
(3) Carbamoyl phosphate => L-Citrulline. Reaction R01398 (BES08_15480), as in step 1 of module M00844.
(4) L-Citrulline => N-(L-Arginino)succinate. Reaction R01954 (BES08_08965), as in step 2 of module M00844.
(5) N-(L-Arginino)succinate => L-Arginine. Reaction R01086 (BES08_15645), as in step 3 of module M00844.
(6) L-Arginine => CO2 + Ammonia. Reaction R13308. No gene is listed for this step.

Further reactions
* L-Glutamate <=> Ammonia. L-Glutamate + NAD+ + H2O <=> 2-Oxoglutarate + Ammonia + NADH + H+ (R00243, EC 1.4.1.2). Catalysed by glutamate dehydrogenase: BES08_10060.
* L-Glutamine => Ammonia. L-Glutamine + H2O <=> L-Glutamate + Ammonia (R00256, EC 3.5.1.2, 6.3.5.5). Catalysed by glutaminase: BES08_07930, BES08_30685; carbamoyl-phosphate synthase large subunit: BES08_03530; carbamoyl-phosphate synthase small subunit: BES08_03515; phosphoribosylformylglycinamidine synthase subunit PurQ / glutaminase: BES08_05465.
* Urea <=> Urea-1-carboxylate. ATP + Urea + HCO3- <=> ADP + Orthophosphate + Urea-1-carboxylate (R00774, EC 6.3.4.6). Catalysed by urea/guanidine carboxylase: BES08_19160.
* Urea-1-carboxylate => CO2. Urea-1-carboxylate + H2O <=> 2 CO2 + 2 Ammonia (R00005, EC 3.5.1.54). Catalysed by allophanate hydrolase: BES08_19165.
* 2-Oxoglutarate => L-Glutamate. L-Aspartate + 2-Oxoglutarate <=> Oxaloacetate + L-Glutamate (R00355, EC 2.6.1.1). Catalysed by aspartate aminotransferase: BES08_11485.

Modules complete in this genome
* Ornithine biosynthesis, glutamate => ornithine (M00028)
* Arginine biosynthesis, ornithine => arginine (M00844)
